One subsystem of Path2Models BMID000000141715, a genome-scale metabolic model of Caldicellulosiruptor owensensis (strain ATCC 700167 / DSM 13100 / OL): 9 reactions and 13 genes.
The model assigns no subsystems; reactions are grouped by the KEGG pathway of their KEGG reaction, so a group may be only a fragment of its pathway. Arrows are two-way because the pipeline did not curate directions.

- H(+) + CMP + 3-(3-sn-phosphatidyl)-sn-glycerol 1-phosphate <-> a CDP-diacylglycerol + sn-glycerol 3-phosphate(2-) in the intracellular. CDP-diacylglycerol:sn-glycerol-3-phosphate 3-phosphatidyltransferase (EC 2.7.8.5), encoded by Calow_0768 or Calow_1238 or MetaCyc_GHVV_1256_MONOMER or MetaCyc_GHVV_783_MONOMER.
- H(+) + diphosphate(3-) + a CDP-diacylglycerol <-> H(+) + a 1,2-diacylglycerol-3-phosphate + CTP(3-) in the intracellular. CTP:phosphatidate cytidyltransferase (EC 2.7.7.41), encoded by Calow_1556 or MetaCyc_GHVV_1593_MONOMER.
- a 1,2-diacylglycerol-3-phosphate + CoA <-> 1-acyl-sn-glycerol 3-phosphate + acyl-CoA in the intracellular. acyl-CoA:1-acyl-sn-glycerol-3-phosphate 2-O-acyltransferase (EC 2.3.1.51), encoded by Calow_1117.
- CoA + 1-acyl-sn-glycerol 3-phosphate <-> acyl-CoA + sn-glycerol 3-phosphate(2-) in the intracellular. acyl-CoA:sn-glycerol-3-phosphate 1-O-acyltransferase (EC 2.3.1.15), encoded by Calow_0599 or Calow_0966.
- H(+) + sn-glycerol 3-phosphate(2-) + FAD <-> H(+) + FADH2 + glycerone phosphate in the intracellular. sn-Glycerol-3-phosphate:(acceptor) 2-oxidoreductase (EC 1.1.5.3, 1.1.99.5), encoded by Calow_0738.
- H(+) + diphosphate(3-) + CDP-glycerol(2-) <-> H(+) + CTP(3-) + sn-glycerol 3-phosphate(2-) in the intracellular. CTP:sn-glycerol-3-phosphate cytidylyltransferase (EC 2.7.7.39), encoded by MetaCyc_GHVV_1432_MONOMER.
- H(+) + a 1,2-diacylglycerol-3-phosphate + CDP <-> 1,2-diacyl-sn-glycerol + CTP(3-) in the intracellular. CTP:1,2-diacyl-sn-glycerol 3-phosphotransferase (EC 2.7.1.174), encoded by Calow_1066.
- H(+) + a 1,2-diacylglycerol-3-phosphate + ADP <-> ATP + 1,2-diacyl-sn-glycerol in the intracellular. ATP:1,2-diacylglycerol 3-phosphotransferase (EC 2.7.1.107), encoded by Calow_1066 or MetaCyc_GHVV_1084_MONOMER.
- 1,2-diacyl-sn-glycerol + phosphate <-> a 1,2-diacylglycerol-3-phosphate + H2O in the intracellular. 1,2-diacyl-sn-glycerol 3-phosphate phosphohydrolase (EC 3.1.3.4, 3.1.3.81), encoded by Calow_1066.

Genes: Calow_1117, Calow_0599, Calow_0966, Calow_1066, MetaCyc_GHVV_1084_MONOMER, Calow_0738, Calow_1556, MetaCyc_GHVV_1593_MONOMER, Calow_0768, Calow_1238, MetaCyc_GHVV_1256_MONOMER, MetaCyc_GHVV_783_MONOMER, MetaCyc_GHVV_1432_MONOMER

Subsystem: Glycerophospholipid metabolism